Betaine biosynthesis via choline pathway in Cyphellophora europaea CBS 101466

Class: Amine and polyamine biosynthesis. Proteins placed by automatic annotation (unreviewed entries).

Sub-pathway: betaine aldehyde from choline (monooxygenase route)
Step 1 of 1: choline monooxygenase (EC 1.14.15.7). Genes: HMPREF1541_08546 (W2RKL1), HMPREF1541_07805 (W2RM89), HMPREF1541_05274 (W2RRG4), HMPREF1541_03550 (W2S0X8), HMPREF1541_09156 (W2S9K5), HMPREF1541_00062 (W2SAZ4)
  choline + 2 reduced [2Fe-2S]-[ferredoxin] + O2 + 2 H(+) = betaine aldehyde hydrate + 2 oxidized [2Fe-2S]-[ferredoxin] + H2O [RHEA:17769]
